Clobetasol propionate Action Pathway (PW127776)

Organism: Homo sapiens
Category: Drug Action

Description
Clobetasol propionate is a corticosteroid derived from prednisolone but with a higher specificity for glucocorticoid receptors than mineralocorticoid receptors. It is used to treat corticosteroid-responsive dermatoses and moderate to severe plaque psoriasis. By binding to the glucocorticoid receptor, it influences transcription factors AP-1 and NF-kB to block the transcription of COX-2/prostaglandin G/H synthase 2 which reduces the amount of prostanoids being produced from arachidonic acid. Prostanoids such as PGI2 and thromboxane A2 influence the effects of inflammation through vasoconstriction/dilation, pain sensitivity, and platelet aggregation. Clobetasol propionate also affects the promoter of annexin-1, an important inflammatory protein as it affects leukocytes and blocks phospholipase A2 which reduces the amount of arachidonic acid being cleaved from the phospholipid bilayer. Reducing the amount of arachidonic acid formed further decreases the concentrations of prostanoids mentioned calming inflammation. Lower doses of corticosteroids provide an anti-inflammatory effect, while higher doses are immunosuppressive. Clobetasol propionate is administered as a topical cream, foam, aerosol, shampoo, gel, or ointment.

Reactions among these elements
1. Arachidonic acid + 2 Oxygen => Prostaglandin G2; enzyme: Prostaglandin G/H synthase 1 (PTGS1), Prostaglandin G/H synthase 2 (PTGS2)
2. Prostaglandin G2 => Prostaglandin H2 + Water; enzyme: Prostaglandin G/H synthase 1 (PTGS1), Prostaglandin G/H synthase 2 (PTGS2)
3. Prostaglandin H2 => Prostaglandin F2a; enzyme: Aldo-keto reductase family 1 member C3 (AKR1C3)
4. Prostaglandin H2 => Thromboxane A2; enzyme: Thromboxane-A synthase  (TBXAS1)
5. Prostaglandin H2 => Prostaglandin I2; enzyme: Prostacyclin synthase (PTGIS)
6. Prostaglandin H2 => Prostaglandin E2; enzyme: Prostaglandin E synthase (PTGES)
7. Prostaglandin E2 + NADPH => Prostaglandin F2a + NADP; enzyme: Carbonyl reductase [NADPH] 1 (CBR1)
8. Prostaglandin H2 => Prostaglandin D2; enzyme: Prostaglandin-H2 D-isomerase (PTGDS)
9. Prostaglandin D2 + NADPH => 11-Epi-PGF2a + NADP; enzyme: Aldo-keto reductase family 1 member C3 (AKR1C3)
10. Arachidonic acid => Prostaglandin G2; enzyme: Prostaglandin G/H synthase 1 (PTGS1), Prostaglandin G/H synthase 2 (PTGS2)
11. Arachidonic acid => Prostaglandin H2; enzyme: Prostaglandin G/H synthase 1 (PTGS1), Prostaglandin G/H synthase 2 (PTGS2)

Proteins
Glucocorticoid receptor (NR3C1, P04150); Transcription factor AP-1 (JUN, P05412); Prostaglandin G/H synthase 2 (PTGS2, P35354); Annexin A1 (ANXA1, P04083); Cytosolic phospholipase A2 (PLA2G4A, P47712); ATP-binding cassette sub-family A member 1 (ABCA1, O95477); Prostaglandin G/H synthase 1 (PTGS1, P23219); Thromboxane-A synthase (TBXAS1, P24557); Prostacyclin synthase (PTGIS, Q16647); Prostaglandin E synthase (PTGES, O14684); Prostaglandin-H2 D-isomerase (PTGDS, P41222); Aldo-keto reductase family 1 member C3 (AKR1C3, P42330); Carbonyl reductase [NADPH] 1 (CBR1, P16152); Heat shock protein HSP 90-alpha (HSP90AA1, P07900); Heat shock 70 kDa protein 1A/1B (HSPA1A, P08107); Peptidyl-prolyl cis-trans isomerase FKBP4 (FKBP4, Q02790); Phospholipase A2 (PLA2G1B, P04054)

Genes in the diagram
NFKB1

Compounds and other labels in the diagram
11-Epi-PGF2a; Acceptor; Activation; Arachidonic acid; Calcium; Glutathione; Inhibition; Linoleic acid; LysoPC(18:0/0:0); NADP; NADPH; Oxygen; PC(18:0/20:4(5Z,8Z,11Z,14Z)); Promoter; Prostaglandin D2; Prostaglandin E2; Prostaglandin F2a; Prostaglandin G2; Prostaglandin H2; Prostaglandin I2; Protein; Reduced acceptor; Thromboxane A2; Water

References
PMID 4594577, PMID 29126136, PMID 6610079, PMID 6851236, PMID 3902682, PMID 30285357, PMID 15634032, PMID 24347992